Gut microbiome atlas model msp_1402: Valine, leucine and isoleucine biosynthesis
Organism: unclassified Lachnospiraceae (metagenomic species pangenome msp_1402)
4 reactions.
The model file names no subsystems; reactions are grouped by the subsystem or pathway that their identifiers have in BiGG, VMH, KEGG or MetaCyc, so a group may be only a fragment of its pathway.

- Pyruvate + L-Valine ⇌ L-Alanine + 3-Methyl-2-oxobutanoate in the cytosol. L-Valine:pyruvate aminotransferase (EC 2.6.1.66), no gene assigned.
- H2O + Acetyl-CoA + 3-Methyl-2-oxobutanoate → CoA + H+ + 2-Isopropylmalate in the cytosol. 3-Carboxy-3-hydroxy-4-methylpentanoate 3-methyl-2-oxobutanoate-lyase (EC 2.3.3.13, 4.1.3.12), no gene assigned.
- 2,3-Dihydroxy-3-methylvalerate → H2O + 3MOP in the cytosol. (R)-2,3-Dihydroxy-3-methylpentanoate hydro-lyase (EC 4.2.1.9), no gene assigned.
- Pyruvate + H+ + 2-Oxobutyrate → CO2 + 2-Aceto-2-hydroxybutanoate in the cytosol. 2-aceto-2-hydroxybutanoate synthase (EC 4.1.3.18), no gene assigned.